Apoptosis - fly - Ceratina calcarata (carpenter bee)
KEGG pathway ccal04214
Organism: Ceratina calcarata (carpenter bee) (Eukaryotes > Animals > Insects > Hymenoptera)
Derived from the reference map by orthology, which does not show that the pathway is active here.
Class: Cellular Processes > Cell growth and death

## Interactions and regulation (reference wiring, genes placed by orthology)
- Key: -> activation, -| inhibition, => induced expression, =| repressed expression, --- binding, -+- dissociation, ..> indirect effect, -/- lost interaction, ... state change.
- Ecr => Dronc; Eip74EF; br; Eip93F
- Eip93F => 108627465 [APAF1]; Dronc; 108625912 [CASP7]
- br => Dronc; 108625912 [CASP7]
- Eip74EF => 108625912 [CASP7]
- 108622113 [BUFFY] -| Drp1
- 108622113 [BUFFY] -| 108627465 [APAF1] (indirect effect)
- 108627465 [APAF1] -> Dronc
- Dronc -> 108625912 [CASP7]
- 108625912 [CASP7] -| bic; 108626455 [LMNB]; eIF5; Parp1
- 108632453 [EIF2AK3] -> crc
- Dredd -> 108625912 [CASP7]
- Egfr -> Ras85D
- Ras85D -> Raf
- Raf -> rl
- Traf4 -> Ask1
- Ask1 -> bsk (indirect effect)
- bsk -> Jra; kay (phosphorylation)
- kay => 108622457 [DUSP10]
- 108622457 [DUSP10] -| bsk
- Jra => 108622457 [DUSP10]
- egr -> wgn
- wgn -> 108622235 [TRAF6]
- 108622235 [TRAF6] -> Tab2
- 108623498 [MAP2K7] -> bsk (phosphorylation)

## Genes
- Ecr (108623919): ecdysone receptor-like isoform X1 [K14034]
- Dronc (108631117): caspase Dronc [K20009; EC 3.4.22.-]
- Eip74EF (108628514): ecdysone-induced protein 74EF isoform X3 [K09428]
- br (108629133): broad-complex core protein isoforms 1/2/3/4/5-like isoform X1 [K02174]
- Eip93F (108630762): mushroom body large-type Kenyon cell-specific protein 1-like isoform X1 [K20015]
- 108625912: caspase-1-like [K04397; EC 3.4.22.60]
- 108627465: apoptotic protease-activating factor 1 isoform X1 [K02084]
- 108622113: bcl-2-related ovarian killer protein-like isoform X4 [K20017]
- Drp1 (108622614): dynamin-1-like protein isoform X1 [K17065; EC 3.6.5.5]
- Marf (108625121): transmembrane GTPase Marf isoform X1 [K06030; EC 3.6.5.-]
- 108625952: cytochrome c iso-1/iso-2-like [K08738]
- CytC (108630923): cytochrome c [K08738]
- Tspo (108629257): translocator protein [K05770]
- AIF (108628577): apoptosis-inducing factor 1, mitochondrial isoform X1 [K04727; EC 1.-.-.-]
- Miro (108623104): mitochondrial Rho GTPase isoform X1 [K07870; EC 3.6.5.-]
- Bruce (108626750): baculoviral IAP repeat-containing protein 6 isoform X1 [K10586; EC 2.3.2.23]
- 108632453: eukaryotic translation initiation factor 2-alpha kinase [K08860; EC 2.7.11.1]
- crc (108622952): activating transcription factor of chaperone isoform X1 [K04374]
- HtrA2 (108623857): serine protease HTRA2, mitochondrial isoform X2 [K08669; EC 3.4.21.108]
- Dredd (108627268): caspase-8-like [K04398; EC 3.4.22.61]
- bic (108631521): transcription factor BTF3 homolog 4 [K01527]
- eIF5 (113463789): eukaryotic translation initiation factor 5 [K03262]
- 108626455: lamin Dm0-like isoform X1 [K07611]
- Parp1 (108629490): poly [ADP-ribose] polymerase [K24070; EC 2.4.2.30]
- Egfr (108632582): epidermal growth factor receptor isoform X1 [K04361; EC 2.7.10.1]
- Ras85D (108623074): ras-like protein 1 [K07827]
- Raf (108628617): raf homolog serine/threonine-protein kinase Raf [K04365; EC 2.7.11.1]
- rl (108622098): mitogen-activated protein kinase 1 [K04371; EC 2.7.11.24]
- hpo (108627228): serine/threonine-protein kinase 3 isoform X1 [K04412]
- 108626795: scaffold protein salvador isoform X1 [K16686]
- wts (108628124): serine/threonine-protein kinase Warts-like [K08791; EC 2.7.11.1]
- Traf4 (108626367): TNF receptor-associated factor 4 isoform X1 [K09848]
- Ask1 (108630730): mitogen-activated protein kinase kinase kinase 15 isoform X2 [K04426; EC 2.7.11.25]
- egr (113463799): protein eiger [K16678]
- wgn (108632132): tumor necrosis factor receptor superfamily member wengen [K16679]
- 108622235: TNF receptor-associated factor 6 isoform X1 [K03175; EC 2.3.2.27]
- Tab2 (108627822): TGF-beta-activated kinase 1 and MAP3K7-binding protein 3 isoform X1 [K04404]
- 108623498: dual specificity mitogen-activated protein kinase kinase hemipterous-like [K04431; EC 2.7.12.2]
- bsk (108628152): stress-activated protein kinase JNK [K04440; EC 2.7.11.24]
- Jra (108627361): transcription factor AP-1 [K04448]
- kay (108631732): transcription factor kayak isoform X2 [K09031]
- 108622457: dual specificity protein phosphatase 10 [K20216; EC 3.1.3.16, 3.1.3.48]
- tefu (108625459): serine-protein kinase ATM [K04728; EC 2.7.11.1]
- 108627834: serine/threonine-protein kinase ATR-like isoform X1 [K06640; EC 2.7.11.1]
